Pathway: Ubiquinone and other terpenoid-quinone biosynthesis - Liquorilactobacillus nagelii
KEGG pathway lng00130
Organism: Liquorilactobacillus nagelii (Prokaryotes > Bacteria > Bacilli > Liquorilactobacillus)
Projected from a reference pathway through KEGG orthologs, so not all of it need apply to this organism.
Class: Metabolism > Metabolism of cofactors and vitamins

Menaquinone biosynthesis, chorismate (+ polyprenyl-PP) => menaquinol (module M00116, partly present):
Step 1: Chorismate <=> Isochorismate. Reaction R01717. No gene is listed for this step.
Step 2: Isochorismate => 2-Succinyl-5-enolpyruvyl-6-hydroxy-3-cyclohexene-1-carboxylate. Isochorismate + 2-Oxoglutarate <=> 2-Succinyl-5-enolpyruvyl-6-hydroxy-3-cyclohexene-1-carboxylate + CO2 (R08165, EC 2.2.1.9). Catalysed by 2-succinyl-5-enolpyruvyl-6-hydroxy-3-cyclohexene-1-carboxylate synthase: BSQ50_03280.
Step 3: 2-Succinyl-5-enolpyruvyl-6-hydroxy-3-cyclohexene-1-carboxylate => (1R,6R)-6-Hydroxy-2-succinylcyclohexa-2,4-diene-1-carboxylate. 2-Succinyl-5-enolpyruvyl-6-hydroxy-3-cyclohexene-1-carboxylate <=> (1R,6R)-6-Hydroxy-2-succinylcyclohexa-2,4-diene-1-carboxylate + Pyruvate (R08166, EC 4.2.99.20). Catalysed by 2-succinyl-6-hydroxy-2,4-cyclohexadiene-1-carboxylate synthase: BSQ50_03285.
Step 4: (1R,6R)-6-Hydroxy-2-succinylcyclohexa-2,4-diene-1-carboxylate => 2-Succinylbenzoate. 2-Succinylbenzoate + H2O <=> (1R,6R)-6-Hydroxy-2-succinylcyclohexa-2,4-diene-1-carboxylate (R04031, EC 4.2.1.113). Catalysed by o-succinylbenzoate synthase: BSQ50_03290.
Step 5: 2-Succinylbenzoate => 2-Succinylbenzoyl-CoA. ATP + 2-Succinylbenzoate + CoA <=> AMP + Diphosphate + 2-Succinylbenzoyl-CoA (R04030, EC 6.2.1.26). Catalysed by o-succinylbenzoate---CoA ligase: BSQ50_03745.
Step 6: 2-Succinylbenzoyl-CoA <=> 1,4-Dihydroxy-2-naphthoyl-CoA. 2-Succinylbenzoyl-CoA <=> 1,4-Dihydroxy-2-naphthoyl-CoA + H2O (R07263, EC 4.1.3.36). Catalysed by naphthoate synthase: BSQ50_03740.
Step 7: 1,4-Dihydroxy-2-naphthoyl-CoA => 1,4-Dihydroxy-2-naphthoate. 1,4-Dihydroxy-2-naphthoyl-CoA + H2O <=> 1,4-Dihydroxy-2-naphthoate + CoA (R07262, EC 3.1.2.28). Catalysed by 1,4-dihydroxy-2-naphthoyl-CoA hydrolase: BSQ50_03735.
Step 8: 1,4-Dihydroxy-2-naphthoate + all-trans-Polyprenyl diphosphate => Demethylmenaquinol. all-trans-Polyprenyl diphosphate + 1,4-Dihydroxy-2-naphthoate <=> Demethylmenaquinol + Diphosphate + CO2 (R10757, EC 2.5.1.74). Catalysed by 1,4-dihydroxy-2-naphthoate polyprenyltransferase: BSQ50_11390.
Step 9: Demethylmenaquinol => Menaquinol. Demethylmenaquinol + S-Adenosyl-L-methionine <=> Menaquinol + S-Adenosyl-L-homocysteine (R09736, EC 2.1.1.163). Catalysed by demethylmenaquinone methyltransferase / 2-methoxy-6-polyprenyl-1,4-benzoquinol methylase: BSQ50_10770.

Further reactions:
- 2-Methoxy-6-all-trans-polyprenyl-1,4-benzoquinol => 5-Methoxy-2-methyl-3-(all-trans-polyprenyl)benzene-1,4-diol. S-Adenosyl-L-methionine + 2-Methoxy-6-all-trans-polyprenyl-1,4-benzoquinol <=> S-Adenosyl-L-homocysteine + 5-Methoxy-2-methyl-3-(all-trans-polyprenyl)benzene-1,4-diol (R09737, EC 2.1.1.201). Catalysed by demethylmenaquinone methyltransferase / 2-methoxy-6-polyprenyl-1,4-benzoquinol methylase: BSQ50_10770.
- Phylloquinone => Phylloquinol. Phylloquinone + NADH + H+ <=> Phylloquinol + NAD+ (R03816, EC 1.6.5.2). Catalysed by NAD(P)H dehydrogenase (quinone): BSQ50_05055, BSQ50_11185.
- Menaquinone => Menaquinol. Menaquinone + H+ + NADH <=> Menaquinol + NAD+ (R02964, EC 1.6.5.2). Catalysed by NAD(P)H dehydrogenase (quinone): BSQ50_05055, BSQ50_11185.
- 2-Polyprenyl-6-methoxy-1,4-benzoquinone + S-Adenosyl-L-methionine <=> 2-Polyprenyl-3-methyl-6-methoxy-1,4-benzoquinone + S-Adenosyl-L-homocysteine (R08774). Catalysed by demethylmenaquinone methyltransferase / 2-methoxy-6-polyprenyl-1,4-benzoquinol methylase: BSQ50_10770.
